Organism: Azospirillum doebereinerae. Proteins placed by automatic annotation (unreviewed entries).

Sub-pathway: pyridoxine 5'-phosphate from D-erythrose 4-phosphate
Step 4 of 5: 4-hydroxythreonine-4-phosphate dehydrogenase (EC 1.1.1.262). Genes: pdxA (EJ913_20755, A0A433J4F7)
  4-(phosphooxy)-L-threonine + NAD(+) = 3-amino-2-oxopropyl phosphate + CO2 + NADH [RHEA:32275]
Step 5 of 5: pyridoxine 5'-phosphate synthase (EC 2.6.99.2). Genes: pdxJ (EJ913_20735, A0A3S0VG18)
  3-amino-2-oxopropyl phosphate + 1-deoxy-D-xylulose 5-phosphate = pyridoxine 5'-phosphate + phosphate + 2 H2O + H(+) [RHEA:15265]

Pathway: pyridoxine 5'-phosphate biosynthesis (cofactor biosynthesis) in Azospirillum doebereinerae.
